Organism: Capsicum annuum
Source: MapMan bin assignment (PLAZA 5.0)

Genes assigned to this bin (7):
CAN.G438.85, CAN.G1314.5, CAN.G1148.11, CAN.G2018.15, CAN.G452.5, CAN.G3365.3, CAN.G2018.7

MapMan bin: Protein biosynthesis > organelle machinery > plastidial ribosome > large ribosomal subunit proteome > component psRPL33
Identifier: 17.7.2.1.28
Parent bin: Protein biosynthesis > organelle machinery > plastidial ribosome > large ribosomal subunit proteome
